Galactose metabolism in unclassified Lachnospiraceae (metagenomic species pangenome msp_1501)
Subsystem of Gut microbiome atlas model msp_1501, a genome-scale metabolic model of unclassified Lachnospiraceae (metagenomic species pangenome msp_1501). It holds 15 reactions.
The model file names no subsystems; reactions are grouped by the subsystem or pathway that their identifiers have in BiGG, VMH, KEGG or MetaCyc, so a group may be only a fragment of its pathway.

- UDP-glucose ⇌ UDP-galactose in the cytosol. UDPglucose 4-epimerase (EC 5.1.3.2), no gene assigned.
- UDP-galactose ⇌ UDP-D-galacto-1,4-furanose in the cytosol. UDP-D-galactopyranose furanomutase (EC 5.4.99.9), no gene assigned.
- UDP-glucose + D-Galactose 1-phosphate ⇌ UDP-galactose + Glucose-1-phosphate in the cytosol. UDPglucose:alpha-D-galactose-1-phosphate uridylyltransferase (EC 2.7.7.12), no gene assigned.
- H2O + Galactosylglycerol → Glycerol + Galactose in the cytosol. Galactosylglycerol galactohydrolase (EC 3.2.1.22), no gene assigned.
- ATP + Galactose → ADP + D-Galactose 1-phosphate in the cytosol. ATP:D-galactose 1-phosphotransferase (EC 2.7.1.6), no gene assigned.
- H2O + Galactinol → Galactose + L-Inositol in the cytosol. 1-alpha-D-Galactosyl-myo-inositol galactohydrolase (EC 3.2.1.22), no gene assigned.
- H2O + Epimelibiose → Galactose + D-Mannose in the cytosol. Epimelibiose galactohydrolase (EC 3.2.1.22), no gene assigned.
- H2O + Melibiitol → Galactose + Sorbitol in the cytosol. Melibiitol galactohydrolase (EC 3.2.1.22), no gene assigned.
- 6-Phospho-D-galactose ⇌ D-Tagatose 6-phosphate in the cytosol. D-Galactose 6-phosphate ketol-isomerase (EC 5.3.1.26), no gene assigned.
- ATP + D-Tagatose 6-phosphate → ADP + D-Tagatose 1,6-biphosphate in the cytosol. ATP:D-tagatose-6-phosphate 1-phosphotransferase (EC 2.7.1.11, 2.7.1.144, 2.7.1.145, 2.7.1.56), no gene assigned.
- H2O + Stachyose → Galactose + Melitose in the cytosol. a-galactosidase (stachyose) (EC 3.2.1.22), no gene assigned.
- H2O + Melitose → Sucrose + Galactose in the cytosol. Raffinose galactohydrolase (EC 3.2.1.22), no gene assigned.
- H2O + Sucrose → D-Glucose + D-Fructose in the cytosol. alpha-D-Glucoside glucohydrolase (EC 3.2.1.20, 3.2.1.26, 3.2.1.48), no gene assigned.
- H2O + Manninotriose → Galactose + Melibiose in the cytosol. rxn03838 (EC 3.2.1.22), no gene assigned.
- H2O + Melibiose → D-Glucose + Galactose in the cytosol. alpha-D-Glucoside glucohydrolase (EC 3.2.1.20, 3.2.1.22), no gene assigned.